Pathway: Vancomycin resistance - Gordonia hongkongensis
KEGG pathway ghn01502
Organism: Gordonia hongkongensis (Prokaryotes > Bacteria > Actinomycetota > Gordonia)
Derived from the reference map by orthology, which does not show that the pathway is active here.
Class: Human Diseases > Drug resistance: antimicrobial

Genes
  MVF96_02175: D-alanine--D-alanine ligase [K01921; EC 6.3.2.4]
  alr (MVF96_08265): alanine racemase [K01775; EC 5.1.1.1]
  MVF96_02180: UDP-N-acetylmuramoyl-tripeptide--D-alanyl-D-alanine ligase [K01929; EC 6.3.2.10]
  mraY (MVF96_14945): phospho-N-acetylmuramoyl-pentapeptide-transferase [K01000; EC 2.7.8.13]
  murG (MVF96_14930): undecaprenyldiphospho-muramoylpentapeptide beta-N-acetylglucosaminyltransferase [K02563; EC 2.4.1.227]
  MVF96_12485: M15 family metallopeptidase [K07260; EC 3.4.17.14]
